AMP biosynthesis via de novo pathway in Thamnophis sirtalis

Class: Purine metabolism. Proteins placed by automatic annotation (unreviewed entries).

Sub-pathway: AMP from IMP
Step 1 of 2: adenylosuccinate synthase (EC 6.3.4.4). Genes: LOC106544217 (A0A6I9XPH0), LOC106541730 (A0A6I9Y504), ADSSL1 (A0A6I9YX27)
  IMP + L-aspartate + GTP = N(6)-(1,2-dicarboxyethyl)-AMP + GDP + phosphate + 2 H(+) [RHEA:15753]
Step 2 of 2: adenylosuccinate lyase (EC 4.3.2.2). Genes: ADSL (A0A6I9XRW1)
  (2S)-2-[5-amino-1-(5-phospho-beta-D-ribosyl)imidazole-4-carboxamido]succinate = 5-amino-1-(5-phospho-beta-D-ribosyl)imidazole-4-carboxamide + fumarate [RHEA:23920]
  N(6)-(1,2-dicarboxyethyl)-AMP = fumarate + AMP [RHEA:16853]
